Caffeine metabolism in Bacteroides vulgatus PC510
Subsystem of AGORA2 Bacteroides vulgatus PC510, a genome-scale metabolic model of Bacteroides vulgatus PC510, version 2.01. It holds 5 reactions and 2 genes.

1. 1,7-dimethylxanthine:oxygen oxidoreductase (17DMXOR)
   H2O + O2 + Paraxanthine => 1,7-Dimethyluric acid + Hydrogen peroxide  (cytosol)
   Genes: WP_005846490.1

2. 1-methylxanthine:oxygen oxidoreductase (1MXOR)
   1-Methylxanthine + H2O + O2 => 1-Methyluric acid + Hydrogen peroxide  (cytosol)
   Genes: WP_005846490.1

3. 3,7-dimethylxanthine:oxygen oxidoreductase (37DMXOR)
   3,7-Dimethylxanthine + H2O + O2 => 3,7-Dimethyluric acid + Hydrogen peroxide  (cytosol)
   Genes: WP_005846490.1

4. Caffeate carboxy-lyase (CFTCL)
   trans-caffeate + H+ <=> 3,4-Dihydroxystyrene + CO2  (cytosol)
   Genes: WP_005846096.1

5. 7-methylxanthine:oxygen oxidoreductase (MXOR)
   7-Methylxanthine + H2O + O2 => 7-Methyluric acid + Hydrogen peroxide  (cytosol)
   Genes: WP_005846490.1

Genes: WP_005846490.1, WP_005846096.1